One subsystem of Path2Models BMID000000140759, a genome-scale metabolic model of Drosophila virilis: 1 reaction and 7 genes.
The model assigns no subsystems; reactions are grouped by the KEGG pathway of their KEGG reaction, so a group may be only a fragment of its pathway. Arrows are two-way because the pipeline did not curate directions.

1. Phosphatidylcholine 2-acylhydrolase, EC 3.1.1.4
   linoleate + 1-acylglycerophosphocholine <=> a 1,2-diacyl-sn-glycero-3-phosphocholine + H2O  (intracellular)
   Genes: iPLA2-VIA [Dvir_GJ12510] or GXIVsPLA2 [Dvir_GJ13568] or LOC6634870 [Dvir_GJ14514] or LOC6633565 [Dvir_GJ16381] or GIIIspla2 [Dvir_GJ19410] or LOC6626207 [Dvir_GJ20552] or sPLA2 [Dvir_GJ21785]

Genes: iPLA2-VIA, GXIVsPLA2, LOC6634870, LOC6633565, GIIIspla2, LOC6626207, sPLA2

Subsystem: Linoleic acid metabolism